Organism: Solanum lycopersicum
Source: MapMan bin assignment (PLAZA 5.0)

Genes assigned to this bin (2):
- LOC101267351 (histone-lysine N-methyltransferase family member SUVH9-like)
- LOC101268173 (histone-lysine N-methyltransferase family member SUVH9-like)

MapMan bin: Chromatin organisation > DNA methylation > RNA-directed DNA methylation (RdDM) pathway > methyl-DNA-binding factor (SUVH2/9)
Identifier: 12.5.1.1
Parent bin: Chromatin organisation > DNA methylation > RNA-directed DNA methylation (RdDM) pathway
